Riboflavin biosynthesis in Crocosphaera subtropica ATCC 51142

Class: Cofactor biosynthesis. Proteins placed by automatic annotation (unreviewed entries).

Sub-pathway: 2-hydroxy-3-oxobutyl phosphate from D-ribulose 5-phosphate
Step 1 of 1: 3,4-dihydroxy-2-butanone-4-phosphate synthase (EC 4.1.99.12); GTP cyclohydrolase II (EC 3.5.4.25). Genes: ribA (cce_1078, B1WTW2)
  D-ribulose 5-phosphate = (2S)-2-hydroxy-3-oxobutyl phosphate + formate + H(+) [RHEA:18457]
  GTP + 4 H2O = 2,5-diamino-6-hydroxy-4-(5-phosphoribosylamino)-pyrimidine + formate + 2 phosphate + 3 H(+) [RHEA:23704]

Sub-pathway: 5-amino-6-(D-ribitylamino)uracil from GTP
Step 2 of 4: diaminohydroxyphosphoribosylaminopyrimidine deaminase (EC 3.5.4.26); 5-amino-6-(5-phosphoribosylamino)uracil reductase (EC 1.1.1.193). Genes: ribD (cce_3260, B1WY24)
  2,5-diamino-6-hydroxy-4-(5-phosphoribosylamino)-pyrimidine + H2O + H(+) = 5-amino-6-(5-phospho-D-ribosylamino)uracil + NH4(+) [RHEA:21868]
  5-amino-6-(5-phospho-D-ribitylamino)uracil + NADP(+) = 5-amino-6-(5-phospho-D-ribosylamino)uracil + NADPH + H(+) [RHEA:17845]
